Organism: Chenopodium quinoa
Source: MapMan bin assignment (PLAZA 5.0)

Genes assigned to this bin (21):
LOC110705370 LOC110710131 AUR62003940 AUR62003941 AUR62017238 AUR62010593 AUR62007721 LOC110692298 AUR62010592 AUR62019275 AUR62038256 LOC110736196 LOC110703727 LOC110697705 AUR62019277 AUR62010134 AUR62021341 LOC110702451 LOC110702453 LOC110740135 LOC110725725

MapMan bin: Solute transport > primary active transport > P-type ATPase superfamily > P1 family > P1B-type heavy metal cation-transporting ATPase (HMA)
Identifier: 24.1.2.1.1
Parent bin: Solute transport > primary active transport > P-type ATPase superfamily > P1 family
